Pathway: Starch and sucrose metabolism - Roseimicrobium sp. ORNL1
KEGG pathway roo00500
Organism: Roseimicrobium sp. ORNL1 (Prokaryotes > Bacteria > Verrucomicrobiota > Roseimicrobium)
The steps and any description are KEGG's general ones. This genome's genes are matched to them by orthology.
Class: Metabolism > Carbohydrate metabolism

Glycogen biosynthesis, glucose-1P => glycogen/starch (module M00854, complete in this genome)
1. D-Glucose 1-phosphate => UDP-glucose. UTP + D-Glucose 1-phosphate <=> Diphosphate + UDP-glucose (R00289, EC 2.7.7.9). Catalysed by UTP--glucose-1-phosphate uridylyltransferase: galU (G5S37_22825).
2. UDP-glucose => Amylose. UDP-glucose + Amylose <=> UDP + Amylose (R00292, EC 2.4.1.11). Catalysed by glycogen synthase: G5S37_12990.
3. From the substrate of step 1: D-Glucose 1-phosphate => ADP-glucose. ATP + D-Glucose 1-phosphate <=> Diphosphate + ADP-glucose (R00948, EC 2.7.7.27). Catalysed by glucose-1-phosphate adenylyltransferase: G5S37_22395.
4. ADP-glucose => Amylose. Reaction R02421. No gene is listed for this step.
5. Amylose <=> Starch (R02110, EC 2.4.1.18). Catalysed by 1,4-alpha-glucan branching enzyme: glgB (G5S37_18170).

Trehalose biosynthesis, D-glucose-1P => trehalose (module M00565, partly present)
1. D-Glucose 1-phosphate => ADP-glucose. Reaction R00948 (G5S37_22395), as in step 3 of module M00854.
2. ADP-glucose => Amylose. Reaction R02421. No gene is listed for this step.
3. Amylose => Starch. Reaction R02110 (glgB), as in step 5 of module M00854.
4. Starch => Maltodextrin. Starch + n H2O <=> (n+1) Maltodextrin (R11261, EC 3.2.1.68). Catalysed by isoamylase: glgX (G5S37_06790), glgX (G5S37_25005), glgX (G5S37_12525).
5. Maltodextrin <=> 1-alpha-D-[(1->4)-alpha-D-Glucosyl](n-1)-alpha-D-glucopyranoside (R01824, EC 5.4.99.15). Catalysed by (1->4)-alpha-D-glucan 1-alpha-D-glucosylmutase: treY (G5S37_26255).
6. 1-alpha-D-[(1->4)-alpha-D-Glucosyl](n-1)-alpha-D-glucopyranoside => alpha,alpha-Trehalose. 1-alpha-D-[(1->4)-alpha-D-Glucosyl](n-1)-alpha-D-glucopyranoside + H2O <=> alpha,alpha-Trehalose + Maltodextrin (R11256, EC 3.2.1.141). Catalysed by maltooligosyltrehalose trehalohydrolase: treZ (G5S37_02390).

Glycogen degradation, glycogen => glucose-6P (module M00855, partly present)
1. Starch => D-Glucose 1-phosphate. Starch + Orthophosphate <=> Amylose + D-Glucose 1-phosphate (R02111, EC 2.4.1.1). Catalysed by glycogen phosphorylase: G5S37_09780; 4-alpha-glucanotransferase: G5S37_17520, malQ (G5S37_01830).
2. D-Glucose 1-phosphate <=> D-Glucose 6-phosphate (R08639, EC 5.4.2.2). Catalysed by phosphoglucomutase: G5S37_19280.

Further reactions
D-Glucose 1-phosphate => CDP-glucose. CTP + D-Glucose 1-phosphate <=> Diphosphate + CDP-glucose (R00956, EC 2.7.7.33). Catalysed by glucose-1-phosphate cytidylyltransferase: rfbF (G5S37_19875).
D-Glucose => D-Glucose 6-phosphate. ATP + D-Glucose <=> ADP + D-Glucose 6-phosphate (R00299, EC 2.7.1.2). Catalysed by glucokinase: G5S37_09800, G5S37_17810, G5S37_30855.
D-Glucose 6-phosphate <=> D-Fructose 6-phosphate (R00771, EC 5.3.1.9). Catalysed by glucose-6-phosphate isomerase: G5S37_21345.
UDP-glucose + D-Glucose 6-phosphate => alpha,alpha'-Trehalose 6-phosphate. UDP-glucose + alpha-D-Glucose 6-phosphate <=> UDP + alpha,alpha'-Trehalose 6-phosphate (R02737, EC 2.4.1.15). Catalysed by trehalose 6-phosphate synthase/phosphatase: G5S37_30500.
alpha,alpha'-Trehalose 6-phosphate => alpha,alpha-Trehalose. alpha,alpha'-Trehalose 6-phosphate + H2O <=> alpha,alpha-Trehalose + Orthophosphate (R02778, EC 3.1.3.12). Catalysed by trehalose 6-phosphate synthase/phosphatase: G5S37_30500.
D-Glucose 1-phosphate + ADP-glucose => alpha-Maltose 1-phosphate. ADP-glucose + D-Glucose 1-phosphate <=> ADP + alpha-Maltose 1-phosphate (R11530, EC 2.4.1.342). Catalysed by alpha-maltose-1-phosphate synthase: glgA (G5S37_04580).
alpha-Maltose 1-phosphate => Amylose. alpha-Maltose 1-phosphate + Amylose(n) <=> Orthophosphate + Amylose(n+2) (R09994, EC 2.4.99.16). Catalysed by starch synthase (maltosyl-transferring): G5S37_26655.
Cellulose => Cellodextrin. Cellulose + H2O <=> Cellulose + Cellodextrin (R11307, EC 3.2.1.4). Catalysed by endoglucanase: G5S37_19185.
Cellodextrin <=> Cellobiose (R11308, EC 3.2.1.4). Catalysed by endoglucanase: G5S37_19185.
Starch <=> Dextrin + Maltose (R02112, EC 3.2.1.1). Catalysed by maltose alpha-D-glucosyltransferase / alpha-amylase: treS (G5S37_26260).
Maltose <=> alpha,alpha-Trehalose (R01557, EC 5.4.99.16). Catalysed by maltose alpha-D-glucosyltransferase / alpha-amylase: treS.
Maltose => D-Glucose + Amylose. Amylose + n D-Glucose <=> n Maltose (R05196, EC 2.4.1.25). Catalysed by 4-alpha-glucanotransferase: G5S37_17520, malQ.
Maltodextrin => Maltose. Maltodextrin + H2O <=> Maltose (R11262, EC 3.2.1.1). Catalysed by maltose alpha-D-glucosyltransferase / alpha-amylase: treS.
Sucrose => D-Glucose + D-Fructose. Sucrose + H2O <=> D-Fructose + D-Glucose (R00801, EC 3.2.1.26). Catalysed by beta-fructofuranosidase: G5S37_03555.
D-Fructose => D-Fructose 6-phosphate. ATP + D-Fructose <=> ADP + D-Fructose 6-phosphate (R00760, EC 2.7.1.4). Catalysed by fructokinase: G5S37_03650.
Sucrose 6-phosphate => D-Fructose + D-Glucose 6-phosphate. Sucrose 6-phosphate + H2O <=> D-Fructose + D-Glucose 6-phosphate (R03921, EC 3.2.1.26). Catalysed by beta-fructofuranosidase: G5S37_03555.

Modules complete in this genome
Glycogen biosynthesis, glucose-1P => glycogen/starch (M00854)
